L-valine degradation in Indicator maculatus

Class: Amino-acid degradation. Proteins placed by automatic annotation (unreviewed entries).

Member: 3-hydroxyisobutyryl-CoA hydrolase (EC 3.1.2.4). Genes: Hibch (INDMAC_R13938, A0A7L1GU19)
  3-hydroxy-2-methylpropanoyl-CoA + H2O = 3-hydroxy-2-methylpropanoate + CoA + H(+) [RHEA:20888]
